A KEGG organism pathway
Organism: Scyliorhinus canicula (smaller spotted catshark) (Eukaryotes > Animals > other Vertebrates > Cartilaginous fishes)
Derived from the reference map by orthology, which does not show that the pathway is active here.

Reaction sequence 1:
(1) beta-D-Glucose 6-phosphate => D-Glucono-1,5-lactone 6-phosphate. beta-D-Glucose 6-phosphate + NADP+ <=> D-Glucono-1,5-lactone 6-phosphate + NADPH + H+ (R02736, EC 1.1.1.363, 1.1.1.49). Catalysed by hexose-6-phosphate dehydrogenase: h6pd (119950787).
(2) D-Glucono-1,5-lactone 6-phosphate => 6-Phospho-D-gluconate. D-Glucono-1,5-lactone 6-phosphate + H2O <=> 6-Phospho-D-gluconate (R02035, EC 3.1.1.31). Catalysed by 6-phosphogluconolactonase: pgls (119957116); hexose-6-phosphate dehydrogenase: h6pd.
(3) 6-Phospho-D-gluconate => D-Ribulose 5-phosphate. 6-Phospho-D-gluconate + NADP+ <=> D-Ribulose 5-phosphate + CO2 + NADPH + H+ (R01528, EC 1.1.1.44). Catalysed by 6-phosphogluconate dehydrogenase: pgd (119979303). Alternatively: 6-Phospho-D-gluconate + NAD+ <=> D-Ribulose 5-phosphate + CO2 + NADH + H+ (R10221, EC 1.1.1.343). Catalysed by 6-phosphogluconate dehydrogenase: pgd.
(4) D-Ribulose 5-phosphate <=> D-Xylulose 5-phosphate (R01529, EC 5.1.3.1). Catalysed by ribulose-phosphate 3-epimerase: rpe (119958167).
(5) From the product of step 3: D-Ribulose 5-phosphate <=> D-Ribose 5-phosphate. D-Ribose 5-phosphate <=> D-Ribulose 5-phosphate (R01056, EC 5.3.1.6). Catalysed by ribose 5-phosphate isomerase A: rpia (119963873).
(6) D-Ribose 5-phosphate + D-Xylulose 5-phosphate <=> Sedoheptulose 7-phosphate + D-Glyceraldehyde 3-phosphate. Sedoheptulose 7-phosphate + D-Glyceraldehyde 3-phosphate <=> D-Ribose 5-phosphate + D-Xylulose 5-phosphate (R01641, EC 2.2.1.1). Catalysed by transketolase: 119974004.
(7) Sedoheptulose 7-phosphate + D-Glyceraldehyde 3-phosphate <=> D-Erythrose 4-phosphate + D-Fructose 6-phosphate (R08575, EC 2.2.1.2). Catalysed by transaldolase: taldo1 (119971737).
(8) D-Erythrose 4-phosphate + D-Xylulose 5-phosphate <=> D-Fructose 6-phosphate + D-Glyceraldehyde 3-phosphate. D-Fructose 6-phosphate + D-Glyceraldehyde 3-phosphate <=> D-Erythrose 4-phosphate + D-Xylulose 5-phosphate (R01067, EC 2.2.1.1). Catalysed by transketolase: 119974004.
(9) D-Fructose 6-phosphate <=> alpha-D-Glucose 6-phosphate. alpha-D-Glucose 6-phosphate <=> D-Fructose 6-phosphate (R13199, EC 5.3.1.9). Catalysed by glucose-6-phosphate isomerase: gpib (119971066).
(10) alpha-D-Glucose 6-phosphate <=> beta-D-Glucose 6-phosphate (R02739, EC 5.3.1.9). Catalysed by glucose-6-phosphate isomerase: gpib.

Further reactions:
* D-Fructose 1,6-bisphosphate <=> D-Glyceraldehyde 3-phosphate. D-Fructose 1,6-bisphosphate <=> Glycerone phosphate + D-Glyceraldehyde 3-phosphate (R01068, EC 4.1.2.13). Catalysed by fructose-bisphosphate aldolase, class I: 119974557, aldocb (119975163).
* D-Fructose 1,6-bisphosphate => D-Fructose 6-phosphate. D-Fructose 1,6-bisphosphate + H2O <=> D-Fructose 6-phosphate + Orthophosphate (R00762, EC 3.1.3.11). Catalysed by fructose-1,6-bisphosphatase I: 119970345, 119970346.
* alpha-D-Glucose 6-phosphate <=> beta-D-Fructose 6-phosphate (R02740, EC 5.3.1.9). Catalysed by glucose-6-phosphate isomerase: gpib.
* D-Gluconic acid => 6-Phospho-D-gluconate. ATP + D-Gluconic acid <=> ADP + 6-Phospho-D-gluconate (R01737, EC 2.7.1.12). Catalysed by gluconokinase: 119970372.
* D-Glycerate => 2-Phospho-D-glycerate. D-Glycerate + ATP <=> 2-Phospho-D-glycerate + ADP (R08572, EC 2.7.1.165). Catalysed by glycerate 2-kinase: glyctk (119973845).
* D-Glucono-1,5-lactone => D-Gluconic acid. D-Glucono-1,5-lactone + H2O <=> D-Gluconic acid (R01519, EC 3.1.1.17). Catalysed by gluconolactonase: 119977620, 119977846.
* D-Ribose <=> D-Ribose 5-phosphate. ATP + D-Ribose <=> ADP + D-Ribose 5-phosphate (R01051, EC 2.7.1.15). Catalysed by ribokinase: rbks (119967045).
* alpha-D-Ribose 1-phosphate <=> D-Ribose 5-phosphate (R01057, EC 5.4.2.2, 5.4.2.7). Catalysed by phosphoglucomutase: pgm1 (119964685); phosphoglucomutase / phosphopentomutase: 119962993.
* Sedoheptulose => Sedoheptulose 7-phosphate. ATP + Sedoheptulose <=> ADP + Sedoheptulose 7-phosphate (R01844, EC 2.7.1.14). Catalysed by sedoheptulokinase: shpk (119975140).
* 2-Deoxy-D-ribose 1-phosphate <=> 2-Deoxy-D-ribose 5-phosphate (R02749, EC 5.4.2.7). Catalysed by phosphoglucomutase / phosphopentomutase: 119962993.
* 2-Deoxy-D-ribose 5-phosphate <=> D-Glyceraldehyde 3-phosphate. 2-Deoxy-D-ribose 5-phosphate <=> D-Glyceraldehyde 3-phosphate + Acetaldehyde (R01066, EC 4.1.2.4). Catalysed by deoxyribose-phosphate aldolase: dera (119973305).
* Deoxyribose <=> 2-Deoxy-D-ribose 5-phosphate. 2-Deoxy-D-ribose 5-phosphate + ADP <=> Deoxyribose + ATP (R02750, EC 2.7.1.15). Catalysed by ribokinase: rbks.

Name of this pathway: Pentose phosphate pathway - Scyliorhinus canicula (smaller spotted catshark)
KEGG pathway scau00030
Class: Metabolism > Carbohydrate metabolism

The pentose phosphate pathway is a process of glucose turnover that produces NADPH as reducing equivalents and pentoses as essential parts of nucleotides. There are two different phases in the pathway. One is irreversible oxidative phase in which glucose-6P is converted to ribulose-5P by oxidative decarboxylation, and NADPH is generated. The other is reversible non-oxidative phase in which phosphorylated sugars are interconverted to generate xylulose-5P, ribulose-5P, and ribose-5P. Phosphoribosyl pyrophosphate (PRPP) formed from ribose-5P is an activated compound used in the biosynthesis of histidine and purine/pyrimidine nucleotides. This pathway map also shows the Entner-Doudoroff pathway where 6-P-gluconate is dehydrated and then cleaved into pyruvate and glyceraldehyde-3P.

Modules complete in this genome:
* Pentose phosphate pathway (Pentose phosphate cycle) (M00004)
* Pentose phosphate pathway, oxidative phase, glucose-6P => ribulose-5P (M00006)
* Pentose phosphate pathway, non-oxidative phase, fructose-6P => ribose-5P (M00007)
